SALL1
Organism: Homo sapiens

Predicted complexes listed under this subunit:
1. HPS1, SALL1 [hu.MAP]
2. SALL3, SALL1 [hu.MAP3]